Organism: Photobacterium lipolyticum. Proteins placed by automatic annotation (unreviewed entries).

Sub-pathway: sulfite from sulfate
Step 1 of 3: sulfate adenylyltransferase (EC 2.7.7.4). Genes: cysN (C9I89_20950, A0A2T3MS61), cysD (C9I89_20955, A0A2T3MSH3)
  sulfate + ATP + H(+) = adenosine 5'-phosphosulfate + diphosphate [RHEA:18133]
Step 2 of 3: adenylyl-sulfate kinase (EC 2.7.1.25). Genes: cysC (C9I89_20940, A0A2T3MS23)
  adenosine 5'-phosphosulfate + ATP = 3'-phosphoadenylyl sulfate + ADP + H(+) [RHEA:24152]
Step 3 of 3: phosphoadenylyl-sulfate reductase (thioredoxin) (EC 1.8.4.8). Genes: cysH (C9I89_20995, A0A2T3MS36)
  [thioredoxin]-disulfide + sulfite + adenosine 3',5'-bisphosphate + 2 H(+) = [thioredoxin]-dithiol + 3'-phosphoadenylyl sulfate [RHEA:11724]

Sub-pathway: hydrogen sulfide from sulfite (NADPH route)
Step 1 of 1: assimilatory sulfite reductase (NADPH) (EC 1.8.1.2). Genes: cysI (C9I89_21000, A0A2T3MS71), cysJ (C9I89_21005, A0A2T3MSI3)
  hydrogen sulfide + 3 NADP(+) + 3 H2O = sulfite + 3 NADPH + 4 H(+) [RHEA:13801]

Pathway: hydrogen sulfide biosynthesis (sulfur metabolism) in Photobacterium lipolyticum.
